Vesicle trafficking > post-Golgi trafficking > clathrin coated vesicle (CCV) machinery > TPLATE cargo co-adaptor complex > component TASH3
Medicago truncatula, MapMan bin assignment (PLAZA 5.0)

Identifier: 22.3.1.7.5
Parent bin: Vesicle trafficking > post-Golgi trafficking > clathrin coated vesicle (CCV) machinery > TPLATE cargo co-adaptor complex

Genes assigned to this bin (1):
- Medtr8g100105
